Organism: Amaranthus hypochondriacus
Source: AhypochondriacusCyc enzyme list, placed on PMN pathways by enzyme name (computationally predicted pathway/genome database)

Reaction steps:
1. L-glutamate + ATP => γ-L-glutamyl 5-phosphate + ADP (EC 2.7.2.11)
   enzyme: glutamate 5-kinase, encoded by AH022993, AH016447
2. γ-L-glutamyl 5-phosphate + NADPH + H+ => L-glutamate 5-semialdehyde + phosphate + NADP+ (EC 1.2.1.41)
   enzyme: glutamate-5-semialdehyde dehydrogenase, encoded by AH022993, AH016447
3. L-ornithine + 2-oxoglutarate => L-glutamate + L-glutamate 5-semialdehyde (EC 2.6.1.13)
   enzyme: ornithine aminotransferase, encoded by AH014703
4. L-glutamate 5-semialdehyde <=> H+ + H2O + (S)-1-pyrroline-5-carboxylate (spontaneous)
   follows step 2
5. (S)-1-pyrroline-5-carboxylate + NAD(P)H + 2 H+ => L-proline + NAD(P)+ (EC 1.5.1.2)
   enzyme: pyrroline-5-carboxylate reductase, encoded by AH006709, AH020463

Genes (5): AH022993, AH016447, AH014703, AH006709, AH020463

The pathway described above is: L-proline biosynthesis III

Identifier: PWY-3341
Pathway class: L-proline Biosynthesis
Evidence in the reference record: experimental
References: PMID 8022935, 1384052, 9576796, 8103048, 15032841, 12602867, 14742440

Summary (from the reference record of this pathway):
In addition to be a major constituent of proteins, proline also acts as an osmotic protectant in bacteria, plants and animals that are under osmotic stress. In Arabidopsis, proline can account for up to 20% of the free amino acid pool after salt stress[PMID 8022935]. There are two alternative routes in proline biosynthesis in higher plants: the ornithine and the glutamate pathways. It is also known that, as in plants, both ornithine and glutamate are precursors of proline biosynthesis in microorganisms and mammals. The plant glutamate pathway differs from that in bacteria and human. In bacteria and human, the conversion of glutamate to glutamate-5-semialdehyde (GSA) is catalyzed by two enzymes via two consecutive reactions, whereas, in higher plants the conversion is catalyzed by a bi-functional enzyme in a single reaction[PMID 1384052]. Many research activities have been devoted to understand the relative contributions of the two alternative pathways to the increased proline accumulations under stress. Measurement of free proline content and gene expression and enzyme activity levels from salt-stress treated plants[PMID 9576796] showed that in young Arabidopsis plants, both the ornithine and the glutamate pathways contribute to the increase of proline level during osmotic stress, whereas, in adult plants, only the glutamate pathway plays an important role in proline accumulation. The decreased ornithine aminotransferase (OAT) and increased pyrroline-5-carboxylate synthetase (P5CS) transcripts level in salt-stressed month bean plants suggested that the glutamate pathway is the major contributor in proline accumulation upon osmotic stress[PMID 8103048]. The same study also found that the glutamate pathway is upregulated under nitrogen limitation, whereas, the ornithine pathway is prominent under high nitrogen input. Studies of transcripts level of P5CS and OAT and their correlations with the free proline content in Medicago, however, suggested that both the ornithine and the glutamate pathways contribute to the osmotic stress-induced proline accumulation[PMID 15032841]. Abscisic acid (ABA) and salt stress stimulate proline biosynthesis in plants[PMID 12602867]. On the other hand, phospholipase D (PLD) was shown a negative regulator of proline biosynthesis in Arabidopsis thaliana[PMID 14742440]. The first reaction catalyzed by P5CS is the rate-limiting step. P5CS is primarily regulated at the transcriptional level[PMID 9351242].
